Organism: Ceratophyllum demersum
Source: MapMan bin assignment (PLAZA 5.0)

Genes assigned to this bin (1):
- CDE01G0237

MapMan bin: Protein biosynthesis > organelle machinery > plastidial ribosome > plastidial ribosome-associated proteins > ribosome biogenesis factor (RBF1)
Identifier: 17.7.2.3.6
Parent bin: Protein biosynthesis > organelle machinery > plastidial ribosome > plastidial ribosome-associated proteins
